Organism: Oryza rufipogon
Source: PlantRegMap
Method: promoter scan with the factor's binding motif, no further support

Genes with the motif in their promoter (531):
EPlORUG00000000539, EPlORUG00000000565, EPlORUG00000000621, EPlORUG00000000626, EPlORUG00000000866, EPlORUG00000000990, EPlORUG00000001066, EPlORUG00000001228, EPlORUG00000001256, EPlORUG00000001278, EPlORUG00000001434, EPlORUG00000001809, EPlORUG00000002367, EPlORUG00000002630, EPlORUG00000002774, EPlORUG00000002879, EPlORUG00000003002, ORUFI01G00500, ORUFI01G03420, ORUFI01G05680, ORUFI01G06750, ORUFI01G07430, ORUFI01G08170, ORUFI01G08730, ORUFI01G09120,
ORUFI01G12810, ORUFI01G12850, ORUFI01G14110, ORUFI01G15010, ORUFI01G15300, ORUFI01G15320, ORUFI01G15410, ORUFI01G16270, ORUFI01G16370, ORUFI01G16610, ORUFI01G18340, ORUFI01G18880, ORUFI01G18950, ORUFI01G19120, ORUFI01G19180, ORUFI01G19550, ORUFI01G19560, ORUFI01G20060, ORUFI01G20830, ORUFI01G21150, ORUFI01G21200, ORUFI01G21600, ORUFI01G22030, ORUFI01G22740, ORUFI01G24680,
ORUFI01G24760, ORUFI01G25820, ORUFI01G26040, ORUFI01G26900, ORUFI01G27040, ORUFI01G28330, ORUFI01G28470, ORUFI01G29240, ORUFI01G31880, ORUFI01G32540, ORUFI01G32670, ORUFI01G32890, ORUFI01G33350, ORUFI01G34110, ORUFI01G36200, ORUFI01G36590, ORUFI01G37850, ORUFI01G38340, ORUFI01G39310, ORUFI01G41270, ORUFI01G41370, ORUFI01G41790, ORUFI01G42340, ORUFI01G42710, ORUFI01G44930,
ORUFI01G45370, ORUFI01G48150, ORUFI01G48160, ORUFI01G49110, ORUFI02G01930, ORUFI02G02580, ORUFI02G03480, ORUFI02G03690, ORUFI02G03920, ORUFI02G06650, ORUFI02G08450, ORUFI02G08470, ORUFI02G08700, ORUFI02G08960, ORUFI02G09460, ORUFI02G09620, ORUFI02G09730, ORUFI02G09740, ORUFI02G10320, ORUFI02G11870, ORUFI02G12370, ORUFI02G15250, ORUFI02G15310, ORUFI02G16280, ORUFI02G17190,
ORUFI02G17360, ORUFI02G18270, ORUFI02G18490, ORUFI02G18960, ORUFI02G20310, ORUFI02G20390, ORUFI02G22210, ORUFI02G22910, ORUFI02G23220, ORUFI02G25170, ORUFI02G26170, ORUFI02G26600, ORUFI02G27910, ORUFI02G27940, ORUFI02G28060, ORUFI02G29530, ORUFI02G30400, ORUFI02G30960, ORUFI02G31820, ORUFI02G31890, ORUFI02G32110, ORUFI02G32630, ORUFI02G32940, ORUFI02G35260, ORUFI02G35630,
ORUFI02G37500, ORUFI02G37530, ORUFI02G39050, ORUFI02G39580, ORUFI02G39840, ORUFI03G00890, ORUFI03G04070, ORUFI03G05680, ORUFI03G06340, ORUFI03G07480, ORUFI03G08090, ORUFI03G09400, ORUFI03G10200, ORUFI03G11910, ORUFI03G11990, ORUFI03G12320, ORUFI03G12520, ORUFI03G13040, ORUFI03G13050, ORUFI03G13240, ORUFI03G15310, ORUFI03G15980, ORUFI03G16660, ORUFI03G17430, ORUFI03G18100,
ORUFI03G21800, ORUFI03G22580, ORUFI03G22600, ORUFI03G24220, ORUFI03G24390, ORUFI03G25630, ORUFI03G26660, ORUFI03G27320, ORUFI03G28200, ORUFI03G28990, ORUFI03G30780, ORUFI03G30880, ORUFI03G31180, ORUFI03G31200, ORUFI03G31210, ORUFI03G31400, ORUFI03G31830, ORUFI03G31880, ORUFI03G34020, ORUFI03G34130, ORUFI03G35850, ORUFI03G37440, ORUFI03G37630, ORUFI03G38360, ORUFI03G39000,
ORUFI03G39080, ORUFI03G39340, ORUFI03G39640, ORUFI03G39780, ORUFI03G39860, ORUFI03G40140, ORUFI03G40530, ORUFI03G41060, ORUFI03G42030, ORUFI03G42480, ORUFI03G43180, ORUFI03G43190, ORUFI04G00360, ORUFI04G01310, ORUFI04G01510, ORUFI04G02580, ORUFI04G02660, ORUFI04G04140, ORUFI04G04310, ORUFI04G04470, ORUFI04G04510, ORUFI04G04950, ORUFI04G06170, ORUFI04G06380, ORUFI04G06490,
ORUFI04G07810, ORUFI04G07840, ORUFI04G08160, ORUFI04G08500, ORUFI04G08870, ORUFI04G08940, ORUFI04G10130, ORUFI04G10480, ORUFI04G10520, ORUFI04G11600, ORUFI04G11730, ORUFI04G11860, ORUFI04G12790, ORUFI04G13070, ORUFI04G15740, ORUFI04G18000, ORUFI04G18640, ORUFI04G20560, ORUFI04G23000, ORUFI04G23420, ORUFI04G23900, ORUFI04G25750, ORUFI04G29130, ORUFI04G29680, ORUFI04G29710,
ORUFI04G30690, ORUFI04G30800, ORUFI04G32450, ORUFI04G32560, ORUFI05G00800, ORUFI05G00810, ORUFI05G02420, ORUFI05G04320, ORUFI05G04970, ORUFI05G05470, ORUFI05G05840, ORUFI05G06210, ORUFI05G06360, ORUFI05G08970, ORUFI05G09450, ORUFI05G11280, ORUFI05G11530, ORUFI05G11560, ORUFI05G11810, ORUFI05G13380, ORUFI05G13540, ORUFI05G15300, ORUFI05G15790, ORUFI05G15820, ORUFI05G19020,
ORUFI05G19240, ORUFI05G21120, ORUFI05G23260, ORUFI05G23670, ORUFI05G23810, ORUFI05G24020, ORUFI05G24610, ORUFI05G26270, ORUFI05G26950, ORUFI05G26980, ORUFI05G27220, ORUFI05G28070, ORUFI05G28280, ORUFI05G28590, ORUFI05G28800, ORUFI05G28990, ORUFI05G29910, ORUFI05G29920, ORUFI06G01780, ORUFI06G01910, ORUFI06G01970, ORUFI06G02690, ORUFI06G04230, ORUFI06G05450, ORUFI06G05920,
ORUFI06G06600, ORUFI06G06780, ORUFI06G07830, ORUFI06G07960, ORUFI06G08090, ORUFI06G08480, ORUFI06G08780, ORUFI06G09530, ORUFI06G10400, ORUFI06G11040, ORUFI06G11700, ORUFI06G13140, ORUFI06G13230, ORUFI06G13370, ORUFI06G13640, ORUFI06G14200, ORUFI06G16140, ORUFI06G17770, ORUFI06G18220, ORUFI06G18510, ORUFI06G19860, ORUFI06G20580, ORUFI06G20690, ORUFI06G20800, ORUFI06G21170,
ORUFI06G21320, ORUFI06G21340, ORUFI06G21380, ORUFI06G21680, ORUFI06G22300, ORUFI06G23190, ORUFI06G23590, ORUFI06G23720, ORUFI06G24250, ORUFI06G24710, ORUFI06G24740, ORUFI06G24830, ORUFI06G25110, ORUFI06G27230, ORUFI06G27490, ORUFI06G28220, ORUFI06G28690, ORUFI07G00880, ORUFI07G01480, ORUFI07G01620, ORUFI07G04450, ORUFI07G04650, ORUFI07G05200, ORUFI07G06860, ORUFI07G08080,
ORUFI07G08210, ORUFI07G08450, ORUFI07G08540, ORUFI07G10150, ORUFI07G10360, ORUFI07G10420, ORUFI07G10640, ORUFI07G12390, ORUFI07G12720, ORUFI07G12980, ORUFI07G14710, ORUFI07G15200, ORUFI07G16610, ORUFI07G16660, ORUFI07G17060, ORUFI07G17070, ORUFI07G17880, ORUFI07G18370, ORUFI07G18850, ORUFI07G20000, ORUFI07G21910, ORUFI07G22190, ORUFI07G22850, ORUFI07G23320, ORUFI07G24580,
ORUFI07G25220, ORUFI07G25310, ORUFI07G25420, ORUFI07G25770, ORUFI07G26050, ORUFI07G26540, ORUFI07G26910, ORUFI07G27230, ORUFI07G27240, ORUFI07G27250, ORUFI07G27980, ORUFI08G00940, ORUFI08G01210, ORUFI08G01600, ORUFI08G02310, ORUFI08G06090, ORUFI08G06820, ORUFI08G07150, ORUFI08G07700, ORUFI08G08880, ORUFI08G09750, ORUFI08G10230, ORUFI08G10910, ORUFI08G11200, ORUFI08G11400,
ORUFI08G11520, ORUFI08G12180, ORUFI08G12200, ORUFI08G15140, ORUFI08G16490, ORUFI08G17020, ORUFI08G17340, ORUFI08G17520, ORUFI08G17900, ORUFI08G18770, ORUFI08G19000, ORUFI08G19330, ORUFI08G20370, ORUFI08G22030, ORUFI08G23350, ORUFI08G23670, ORUFI08G24180, ORUFI08G24210, ORUFI08G24220, ORUFI08G24260, ORUFI08G26170, ORUFI09G00130, ORUFI09G01700, ORUFI09G02510, ORUFI09G02610,
ORUFI09G02700, ORUFI09G02890, ORUFI09G03840, ORUFI09G04050, ORUFI09G04450, ORUFI09G05260, ORUFI09G05690, ORUFI09G05920, ORUFI09G06020, ORUFI09G06030, ORUFI09G08020, ORUFI09G08870, ORUFI09G09370, ORUFI09G09980, ORUFI09G10100, ORUFI09G10480, ORUFI09G11720, ORUFI09G12010, ORUFI09G12460, ORUFI09G13300, ORUFI09G14870, ORUFI09G17730, ORUFI09G17860, ORUFI09G18970, ORUFI09G19190,
ORUFI09G19240, ORUFI09G19520, ORUFI09G19760, ORUFI09G21310, ORUFI09G21990, ORUFI10G00480, ORUFI10G00850, ORUFI10G01690, ORUFI10G02360, ORUFI10G03100, ORUFI10G03730, ORUFI10G04430, ORUFI10G04550, ORUFI10G05630, ORUFI10G05750, ORUFI10G06110, ORUFI10G07190, ORUFI10G07470, ORUFI10G09100, ORUFI10G09390, ORUFI10G09780, ORUFI10G11190, ORUFI10G11480, ORUFI10G11590, ORUFI10G13310,
ORUFI10G13690, ORUFI10G13940, ORUFI10G14050, ORUFI10G14080, ORUFI10G14500, ORUFI10G14610, ORUFI10G16090, ORUFI10G17160, ORUFI10G18360, ORUFI10G19150, ORUFI10G19810, ORUFI10G20160, ORUFI10G20260, ORUFI10G20280, ORUFI11G00810, ORUFI11G01490, ORUFI11G02210, ORUFI11G02220, ORUFI11G02560, ORUFI11G02880, ORUFI11G03590, ORUFI11G05490, ORUFI11G05980, ORUFI11G06210, ORUFI11G06830,
ORUFI11G07130, ORUFI11G07890, ORUFI11G08630, ORUFI11G08940, ORUFI11G09010, ORUFI11G09360, ORUFI11G11030, ORUFI11G11410, ORUFI11G11510, ORUFI11G11650, ORUFI11G13950, ORUFI11G14460, ORUFI11G14720, ORUFI11G15110, ORUFI11G16360, ORUFI11G16610, ORUFI11G17930, ORUFI11G19380, ORUFI11G19830, ORUFI11G20650, ORUFI11G21210, ORUFI11G21220, ORUFI11G22240, ORUFI11G23150, ORUFI11G23180,
ORUFI11G23470, ORUFI11G24220, ORUFI11G24790, ORUFI11G25280, ORUFI12G01620, ORUFI12G02430, ORUFI12G05420, ORUFI12G06590, ORUFI12G07480, ORUFI12G08910, ORUFI12G09540, ORUFI12G10240, ORUFI12G11030, ORUFI12G13350, ORUFI12G13430, ORUFI12G13460, ORUFI12G13860, ORUFI12G14080, ORUFI12G14200, ORUFI12G14480, ORUFI12G14490, ORUFI12G16400, ORUFI12G16630, ORUFI12G18810, ORUFI12G20560,
ORUFI12G20740, ORUFI12G21440, ORUFI12G22190, ORUFI12G22350, ORUFI12G22360, ORUFI12G22570

Regulon: ORUFI04G23880 targets
